Tetrahydrofolate biosynthesis I

Organism: Daucus carota
Source: Plant Reactome R-DCA-1119265; GO: tetrahydrofolate biosynthetic process (GO:0046654)

Inferred computationally, by protein orthology, from the curated rice pathway; names of forms and residue numbers follow that pathway's proteins.

Part of: Cofactor biosyntheses

Steps, following the curated links (steps without a link are placed after those that make their inputs):

1. dihydroneopterin aldolase
Inputs: dihydroneopterin
Outputs: glycolaldehyde + 6-hydroxymethyl-dihydropterin
Location: cytosol
Enzyme or catalyst: Homologues of dihydroneopterin aldolase (LOC_OS08G44210.1), dihydroneopterin aldolase activity (EC 4.1.2.25)
Where:
  dihydroneopterin = 7,8-dihydroneopterin
  Homologues of dihydroneopterin aldolase (LOC_OS08G44210.1) = any of DCAR_009071, LOC108224701
Leads to: step 2

2. 2-amino-4-hydroxy-6-hydroxymethyldihydropteridine pyrophosphokinase
Inputs: 6-hydroxymethyl-dihydropterin + ATP
Outputs: 2-amino-4-hydroxy-6-hydroxymethyl-7,8-dihydropteridine diphosphate + AMP
Location: cytosol
Enzyme or catalyst: LOC108205055, 2-amino-4-hydroxy-6-hydroxymethyldihydropteridine diphosphokinase activity (EC 2.7.6.3)
Where:
  2-amino-4-hydroxy-6-hydroxymethyl-7,8-dihydropteridine diphosphate = (2-amino-4-hydroxy-7,8-dihydropteridin-6-yl)methyl trihydrogen diphosphate
Leads to: step 3

3. Dihydropteroate synthase
Inputs: ABENZ + 2-amino-4-hydroxy-6-hydroxymethyl-7,8-dihydropteridine diphosphate
Outputs: 7,8-dihydropteroate + PPi
Location: cytosol
Enzyme or catalyst: dihydropteroate synthase, dihydropteroate synthase activity (EC 2.5.1.15)
Where:
  ABENZ = 4-aminobenzoic acid
  7,8-dihydropteroate = 7,8-dihydropteroic acid
  dihydropteroate synthase = any of LOC108205055, LOC108195908

4. dihydrofolate reductase
Inputs: DHF + NADPH + H+
Outputs: NADP+ + THF
Location: cytosol
Enzyme or catalyst: Homologues of bifunctional dihydrofolate reductase-thymidylate synthase (LOC_OS12G26060.1), dihydrofolate reductase activity (EC 1.5.1.3)
Where:
  DHF = dihydrofolate(2-)
  THF = (6S)-5,6,7,8-tetrahydrofolate(2-)
  Homologues of bifunctional dihydrofolate reductase-thymidylate synthase (LOC_OS12G26060.1) = any of LOC108227144, LOC108193031
Leads on, in another pathway, to: folylpolyglutamate synthetase (in Folate polyglutamylation I); tetrahydrofolate synthase (in Tetrahydrofolate biosynthesis II); Glycine hydroxymethyltransferase (in Glycine biosynthesis I); Glycine hydroxymethyltransferase II (in Folate polyglutamylation I)

5. phosphoribosylglycinamide formyltransferase
Inputs: 10-formyl-THF + PRGA
Outputs: N-Formyl-GAR + THF
Location: cytosol
Enzyme or catalyst: Homologues of formyl transferase (LOC_OS05G18790.1), phosphoribosylglycinamide formyltransferase activity (EC 2.1.2.2)
Where:
  10-formyl-THF = 10-formyltetrahydrofolate(2-)
  PRGA = N(1)-(5-phospho-beta-D-ribosyl)glycinamide(1-)
  N-Formyl-GAR = N(2)-formyl-N(1)-(5-phospho-beta-D-ribosyl)glycinamide(2-)
  Homologues of formyl transferase (LOC_OS05G18790.1) = any of LOC108219883, LOC108197689

Genes (8): DCAR_009071, LOC108193031, LOC108195908, LOC108197689, LOC108205055, LOC108219883, LOC108224701, LOC108227144